Cell Envelope Biosynthesis in Salibacterium qingdaonense CGMCC 1 6134
Subsystem of EMBL GEMs Salibacterium qingdaonense CGMCC 1 6134, a genome-scale metabolic model of Salibacterium qingdaonense CGMCC 1 6134. It holds 62 reactions and 31 genes.
The model file names no subsystems; reactions are grouped by the subsystem or pathway that their identifiers have in BiGG, VMH, KEGG or MetaCyc, so a group may be only a fragment of its pathway.

1. D-alanine-D-alanine ligase (reversible), EC 6.3.2.4
   2 D-Alanine + ATP <=> ADP + D-Alanyl-D-alanine + H+ + Phosphate  (cytosol)
   Genes: WP_090926214.1

2. UDP-N-acetylmuramoyl-L-alanyl-D-glutamyl-meso-2,6-diaminopimeloyl-D-alanyl-D-alanine synthetase, EC 6.3.2.10
   D-Alanyl-D-alanine + ATP + UDP-N-acetylmuramoyl-L-alanyl-D-gamma-glutamyl-meso-2,6-diaminopimelate => ADP + H+ + Phosphate + UDP-N-acetylmuramoyl-L-alanyl-D-glutamyl-meso-2,6-diaminopimeloyl-D-alanyl-D-alanine  (cytosol)
   Genes: WP_090926215.1

3. Phospho-N-acetylmuramoyl-pentapeptide-transferase (meso-2,6-diaminopimelate), EC 2.7.8.13
   Undecaprenyl phosphate + UDP-N-acetylmuramoyl-L-alanyl-D-glutamyl-meso-2,6-diaminopimeloyl-D-alanyl-D-alanine => Undecaprenyl-diphospho-N-acetylmuramoyl-L-alanyl-D-glutamyl-meso-2,6-diaminopimeloyl-D-alanyl-D-alanine + UMP  (cytosol)
   Genes: WP_090925529.1

4. UDP-N-acetylglucosamine-N-acetylmuramyl-(pentapeptide)pyrophosphoryl-undecaprenol N-acetylglucosamine transferase, EC 2.4.1.227
   UDP-N-acetyl-D-glucosamine + Undecaprenyl-diphospho-N-acetylmuramoyl-L-alanyl-D-glutamyl-meso-2,6-diaminopimeloyl-D-alanyl-D-alanine => H+ + Undecaprenyl-diphospho-N-acetylmuramoyl-(N-acetylglucosamine)-L-ala-D-glu-meso-2,6-diaminopimeloyl-D-ala-D-ala + UDP  (cytosol)
   Genes: WP_090925348.1 or WP_090925532.1

5. PBP substrate translocator
   Undecaprenyl-diphospho-N-acetylmuramoyl-(N-acetylglucosamine)-L-ala-D-glu-meso-2,6-diaminopimeloyl-D-ala-D-ala [cytosol] <=> Undecaprenyl-diphospho-N-acetylmuramoyl-(N-acetylglucosamine)-L-ala-D-glu-meso-2,6-diaminopimeloyl-D-ala-D-ala [extracellular space]
   Genes: WP_090925595.1

6. Murein polymerizing transglycosylase 2 (three linked units)
   Two linked disacharide pentapeptide murein units (uncrosslinked, middle of chain) + Undecaprenyl-diphospho-N-acetylmuramoyl-(N-acetylglucosamine)-L-ala-D-glu-meso-2,6-diaminopimeloyl-D-ala-D-ala => H+ + Three linked disacharide pentapeptide murein units (uncrosslinked, middle of chain) + Undecaprenyl diphosphate  (extracellular space)
   Genes: WP_090925902.1

7. Murein crosslinking transpeptidase 1A:(A2pm->D-ala) (periplasm)
   Three linked disacharide pentapeptide murein units (uncrosslinked, middle of chain) => 2 D-Alanine + Three disacharide linked murein units (pentapeptide crosslinked tetrapeptide (A2pm->D-ala) tetrapeptide corsslinked tetrapeptide (A2pm->D-ala)) (middle of chain)  (extracellular space)
   Genes: WP_090925902.1

8. Murein D,D-carboxypeptidase (murein5px4px4p) (periplasm), EC 3.4.16.4
   H2O + Three disacharide linked murein units (pentapeptide crosslinked tetrapeptide (A2pm->D-ala) tetrapeptide corsslinked tetrapeptide (A2pm->D-ala)) (middle of chain) => D-Alanine + Three disacharide linked murein units (tetrapeptide crosslinked tetrapeptide (A2pm->D-ala) & tetrapeptide corsslinked tetrapeptide (A2pm->D-ala)) (middle of chain)  (extracellular space)
   Genes: WP_090926881.1

9. Undecaprenyl-diphosphatase (periplasm)
   H2O + Undecaprenyl diphosphate => H+ + Phosphate + Undecaprenyl phosphate  (extracellular space)
   Genes: WP_090925856.1

10. Murein polymerizing transglycosylase
   2 Undecaprenyl-diphospho-N-acetylmuramoyl-(N-acetylglucosamine)-L-ala-D-glu-meso-2,6-diaminopimeloyl-D-ala-D-ala => 2 H+ + Two linked disacharide pentapeptide murein units (uncrosslinked, middle of chain) + 2 Undecaprenyl diphosphate  (extracellular space)
   Genes: WP_090925902.1

11. Murein crosslinking transpeptidase 1A:(A2pm->D-ala) (periplasm)
   Two linked disacharide pentapeptide murein units (uncrosslinked, middle of chain) => D-Alanine + Two disacharide linked murein units, pentapeptide crosslinked tetrapeptide (A2pm->D-ala) (middle of chain)  (extracellular space)
   Genes: WP_090925902.1

12. Murein D,D-carboxypeptidase (murein5px4p) (periplasm), EC 3.4.16.4
   H2O + Two disacharide linked murein units, pentapeptide crosslinked tetrapeptide (A2pm->D-ala) (middle of chain) => D-Alanine + Two disacharide linked murein units, tetrapeptide corsslinked tetrapeptide (A2pm->D-ala) (middle of chain)  (extracellular space)
   Genes: WP_090926881.1

13. Murein crosslinking transpeptidase 1B:(A2pm->A2pm) (periplasm)
   Two linked disacharide pentapeptide murein units (uncrosslinked, middle of chain) => D-Alanyl-D-alanine + Two disacharide linked murein units, pentapeptide corsslinked tripeptide (A2pm->A2pm) (middle of chain)  (extracellular space)
   Genes: WP_090925902.1

14. Murein D,D-carboxypeptidase (murein5p5p) (periplasm), EC 3.4.16.4
   H2O + Two linked disacharide pentapeptide murein units (uncrosslinked, middle of chain) => D-Alanine + Two linked disacharide pentapeptide and tetrapeptide murein units (uncrosslinked, middle of chain)  (extracellular space)
   Genes: WP_090926881.1

15. Murein D,D-carboxypeptidase (murein5p4p) (periplasm), EC 3.4.16.4
   H2O + Two linked disacharide pentapeptide and tetrapeptide murein units (uncrosslinked, middle of chain) => D-Alanine + Two linked disacharide tetrapeptide murein units (uncrosslinked, middle of chain)  (extracellular space)
   Genes: WP_090926881.1

16. Ethanolamine ammonia-lyase, EC 4.3.1.7
   Ethanolamine => Acetaldehyde + Ammonium  (cytosol)

17. Fatty-acid-CoA thioesterase (hexadecanoate), EC 3.1.2.22
   H2O + Palmitoyl-CoA (n-C16:0CoA) => CoA + H+ + Hexadecanoate (n-C16:0)  (cytosol)
   Genes: WP_090925443.1

18. Acyl-[acyl-carrier-protein] synthetase  (n-C16:0), EC 6.2.1.20
   Acyl carrier protein + ATP + Hexadecanoate (n-C16:0) => AMP + Palmitoyl-ACP (n-C16:0ACP) + Diphosphate  (cytosol)

19. Fatty-acid-CoA thioesterase (octanoate)
   H2O + Octanoyl-CoA (n-C8:0CoA) => CoA + H+ + Octanoate (n-C8:0)  (cytosol)

20. Fatty-acid-CoA ligase (tetradecanoate transport via vectoral Co-A coupling)
   ATP [cytosol] + CoA [cytosol] + H+ [periplasm] + Tetradecanoate (n-C14:0) [periplasm] => AMP [cytosol] + H+ [cytosol] + Diphosphate [cytosol] + Tetradecanoyl-CoA (n-C14:0CoA) [cytosol]
   Genes: WP_090925638.1

21. Fatty-acid-CoA thioesterase (tetradecanoate), EC 3.1.2.2
   H2O + Tetradecanoyl-CoA (n-C14:0CoA) => CoA + H+ + Tetradecanoate (n-C14:0)  (cytosol)
   Genes: WP_090925443.1

22. Fatty-acid-CoA ligase (tetradecenoate transport via vectoral Co-A coupling)
   ATP [cytosol] + CoA [cytosol] + H+ [periplasm] + Tetradecenoate (n-C14:1) [periplasm] => AMP [cytosol] + H+ [cytosol] + Diphosphate [cytosol] + Tetradecenoyl-CoA (n-C14:1CoA) [cytosol]
   Genes: WP_090925638.1

23. Fatty-acid-CoA thioesterase (tetradecenoate)
   H2O + Tetradecenoyl-CoA (n-C14:1CoA) => CoA + H+ + Tetradecenoate (n-C14:1)  (cytosol)

24. Fatty-acid-CoA ligase (hexadecenoate transport via vectoral Co-A coupling)
   ATP [cytosol] + CoA [cytosol] + H+ [periplasm] + Hexadecenoate (n-C16:1) [periplasm] => AMP [cytosol] + H+ [cytosol] + Hexadecenoyl-CoA (n-C16:1CoA) [cytosol] + Diphosphate [cytosol]
   Genes: WP_090925638.1

25. Fatty-acid-CoA thioesterase (hexadecenoate)
   H2O + Hexadecenoyl-CoA (n-C16:1CoA) => CoA + H+ + Hexadecenoate (n-C16:1)  (cytosol)
   Genes: WP_090925443.1

26. Acyl-[acyl-carrier-protein] synthetase  (n-C16:1)
   Acyl carrier protein + ATP + Hexadecenoate (n-C16:1) => AMP + Cis-hexadec-9-enoyl-[acyl-carrier protein] (n-C16:1) + Diphosphate  (cytosol)

27. Fatty-acid-CoA ligase (octadecanoate transport via vectoral Co-A coupling)
   ATP [cytosol] + CoA [cytosol] + H+ [periplasm] + Octadecanoate (n-C18:0) [periplasm] => AMP [cytosol] + H+ [cytosol] + Diphosphate [cytosol] + Stearoyl-CoA (n-C18:0CoA) [cytosol]
   Genes: WP_090925638.1

28. Fatty-acid-CoA thioesterase (octadecanoate), EC 3.1.2.2
   H2O + Stearoyl-CoA (n-C18:0CoA) => CoA + H+ + Octadecanoate (n-C18:0)  (cytosol)

29. Acyl-[acyl-carrier-protein] synthetase  (n-C18:0), EC 6.2.1.20
   Acyl carrier protein + ATP + Octadecanoate (n-C18:0) => AMP + Octadecanoyl-ACP (n-C18:0ACP) + Diphosphate  (cytosol)

30. Fatty-acid-CoA ligase (octadecenoate transport via vectoral Co-A coupling)
   ATP [cytosol] + CoA [cytosol] + H+ [periplasm] + Octadecenoate (n-C18:1) [periplasm] => AMP [cytosol] + H+ [cytosol] + Octadecenoyl-CoA (n-C18:1CoA) [cytosol] + Diphosphate [cytosol]
   Genes: WP_090925638.1

31. Fatty-acid-CoA thioesterase (octadecenoate)
   H2O + Octadecenoyl-CoA (n-C18:1CoA) => CoA + H+ + Octadecenoate (n-C18:1)  (cytosol)

32. Acyl-[acyl-carrier-protein] synthetase  (n-C18:1)
   Acyl carrier protein + ATP + Octadecenoate (n-C18:1) => AMP + Cis-octadec-11-enoyl-[acyl-carrier protein] (n-C18:1) + Diphosphate  (cytosol)

33. Fatty-acid-CoA ligase (hexanoate transport via vectoral Co-A coupling)
   ATP [cytosol] + CoA [cytosol] + H+ [periplasm] + Hexanoate (n-C6:0) [periplasm] => AMP [cytosol] + H+ [cytosol] + Hexanoyl-CoA (n-C6:0CoA) [cytosol] + Diphosphate [cytosol]
   Genes: WP_090925638.1

34. Fatty-acid-CoA thioesterase (hexanoate)
   H2O + Hexanoyl-CoA (n-C6:0CoA) => CoA + H+ + Hexanoate (n-C6:0)  (cytosol)

35. Glucosamine-1-phosphate N-acetyltransferase, EC 2.3.1.157
   Acetyl-CoA + D-Glucosamine 1-phosphate => N-Acetyl-D-glucosamine 1-phosphate + CoA + H+  (cytosol)
   Genes: WP_090926939.1 or WP_090928740.1

36. UDP-N-acetylglucosamine diphosphorylase, EC 2.7.7.23
   N-Acetyl-D-glucosamine 1-phosphate + H+ + UTP => Diphosphate + UDP-N-acetyl-D-glucosamine  (cytosol)
   Genes: WP_090926939.1 or WP_090928740.1

37. UDP-N-acetylglucosamine 1-carboxyvinyltransferase, EC 2.5.1.7
   Phosphoenolpyruvate + UDP-N-acetyl-D-glucosamine => Phosphate + UDP-N-acetyl-3-O-(1-carboxyvinyl)-D-glucosamine  (cytosol)
   Genes: WP_090926431.1 or WP_090926469.1

38. UDP-N-acetylenolpyruvoylglucosamine reductase, EC 1.3.1.98
   H+ + NADPH + UDP-N-acetyl-3-O-(1-carboxyvinyl)-D-glucosamine => NADP+ + UDP-N-acetylmuramate  (cytosol)
   Genes: WP_090925594.1

39. UDP-N-acetylmuramoyl-L-alanine synthetase, EC 6.3.2.8
   L-Alanine + ATP + UDP-N-acetylmuramate => ADP + H+ + Phosphate + UDP-N-acetylmuramoyl-L-alanine  (cytosol)
   Genes: WP_090927153.1

40. UDP-N-acetylmuramoyl-L-alanyl-D-glutamate synthetase, EC 6.3.2.9
   ATP + D-Glutamate + UDP-N-acetylmuramoyl-L-alanine => ADP + H+ + Phosphate + UDP-N-acetylmuramoyl-L-alanyl-D-glutamate  (cytosol)
   Genes: WP_090925530.1

41. UDP-N-acetylmuramoyl-L-alanyl-D-glutamyl-meso-2,6-diaminopimelate synthetase, EC 6.3.2.13
   Meso-2,6-Diaminoheptanedioate + ATP + UDP-N-acetylmuramoyl-L-alanyl-D-glutamate => ADP + H+ + Phosphate + UDP-N-acetylmuramoyl-L-alanyl-D-gamma-glutamyl-meso-2,6-diaminopimelate  (cytosol)
   Genes: WP_090925528.1

42. Alpha-D-glucose cytidylyltransferase, EC 2.7.7.33
   CTP + D-Glucose 1-phosphate + H+ <=> Diphosphate + CDP-glucose  (cytosol)

43. CDP glucose 4 6 dehydratase, EC 4.2.1.45
   CDP-glucose => H2O + CDP-4-dehydro-6-deoxy-D-glucose  (cytosol)

44. CDP 4 dehydro 6 deoxyglucose reductase
   H+ + NADH + CDP-4-dehydro-6-deoxy-D-glucose => H2O + NAD+ + CDP-4-dehydro-3-6-dideoxy-D-glucose  (cytosol)

45. CDP abequose synthase
   H+ + NADH + CDP-4-dehydro-3-6-dideoxy-D-glucose => NAD+ + CDP-abequose  (cytosol)

46. Abequosyl transferase
   CDP-abequose + Undecaprenyl diphosphate galactose-rhamnose-mannose => CDP + H+ + Undecaprenyl diphosphate galactose-rhamnose-mannose-abequose  (cytosol)

47. O-antigen Acetyl-Transferase
   Acetyl-CoA + Undecaprenyl diphosphate galactose-rhamnose-mannose-abequose => CoA + Undecaprenyl diphosphate galactose-rhamnose-mannose-abequose-acetyl  (cytosol)

48. Glucose-1-phosphate thymidylyltransferase, EC 2.7.7.24
   DTTP + D-Glucose 1-phosphate + H+ => DTDPglucose + Diphosphate  (cytosol)
   Genes: WP_090925012.1

49. DTDPglucose 4,6-dehydratase, EC 4.2.1.46
   DTDPglucose => DTDP-4-dehydro-6-deoxy-D-glucose + H2O  (cytosol)
   Genes: WP_090925013.1 or WP_090926343.1

50. DTDP-4-dehydrorhamnose 3,5-epimerase, EC 5.1.3.13
   DTDP-4-dehydro-6-deoxy-D-glucose => DTDP-4-dehydro-6-deoxy-L-mannose  (cytosol)

51. DTDP-4-dehydrorhamnose reductase, EC 1.1.1.133
   DTDP-4-dehydro-6-deoxy-L-mannose + H+ + NADPH => DTDP-L-rhamnose + NADP+  (cytosol)

52. Rhamnosyl transferase
   DTDP-L-rhamnose + Undecaprenyl diphosphate galactose => DTDP + H+ + Undecaprenyl diphosphate galactose-rhamnose  (cytosol)

53. Mannosyl transferase
   GDP-D-mannose + Undecaprenyl diphosphate galactose-rhamnose => GDP + H+ + Undecaprenyl diphosphate galactose-rhamnose-mannose  (cytosol)

54. UTP-glucose-1-phosphate uridylyltransferase (irreversible), EC 2.7.7.9
   D-Glucose 1-phosphate + H+ + UTP => Diphosphate + UDPglucose  (cytosol)
   Genes: WP_090926392.1

55. UDPglucose 6-dehydrogenase, EC 1.1.1.22
   H2O + 2 NAD+ + UDPglucose => 3 H+ + 2 NADH + UDP-D-glucuronate  (cytosol)
   Genes: WP_090926374.1 or WP_090926932.1

56. Glutamine-fructose-6-phosphate transaminase, EC 2.6.1.16
   D-Fructose 6-phosphate + L-Glutamine => D-Glucosamine 6-phosphate + L-Glutamate  (cytosol)
   Genes: WP_090925152.1 or WP_090926208.1

57. Phosphoglucosamine mutase, EC 5.4.2.10
   D-Glucosamine 1-phosphate <=> D-Glucosamine 6-phosphate  (cytosol)
   Genes: WP_090926209.1

58. Glutamate racemase, EC 5.1.1.3
   D-Glutamate <=> L-Glutamate  (cytosol)
   Genes: WP_090928633.1

59. Murein D,D-carboxypeptidase (murein5p3p) (periplasm), EC 3.4.16.4
   H2O + Two linked disacharide pentapeptide and tripeptide murein units (uncrosslinked, middle of chain) => D-Alanine + Two linked disacharide tetrapeptide and tripeptide murein units (uncrosslinked, middle of chain)  (extracellular space)
   Genes: WP_090926881.1

60. Myo-inositol 1-phosphatase, EC 3.1.3.25
   H2O + 1D-myo-Inositol 1-phosphate => Myo-Inositol + Phosphate  (cytosol)
   Genes: WP_090925476.1 or WP_090928841.1

61. Undecaprenyl-diphosphatase
   H2O + Undecaprenyl diphosphate => H+ + Phosphate + Undecaprenyl phosphate  (cytosol)
   Genes: WP_090925856.1

62. Undecaprenol-phosphate galactosephosphotransferase
   2 H+ + Undecaprenyl phosphate + UDPgalactose => UMP + Undecaprenyl diphosphate galactose  (cytosol)

Genes: WP_090926214.1, WP_090925443.1, WP_090925638.1, WP_090926939.1, WP_090928740.1, WP_090925012.1, WP_090926392.1, WP_090925152.1, WP_090926208.1, WP_090928633.1, WP_090925902.1, WP_090926881.1, WP_090925476.1, WP_090928841.1, WP_090925529.1, WP_090926209.1, WP_090925013.1, WP_090926343.1, WP_090925528.1, WP_090925595.1, WP_090926431.1, WP_090926469.1, WP_090925348.1, WP_090925532.1, WP_090925530.1, WP_090927153.1, WP_090925594.1, WP_090925856.1, WP_090926374.1, WP_090926932.1, WP_090926215.1